Aminobenzoate degradation in Caldicellulosiruptor kristjanssonii (strain ATCC 700853 / DSM 12137 / I77R1B)
Subsystem of Path2Models BMID000000140895, a genome-scale metabolic model of Caldicellulosiruptor kristjanssonii (strain ATCC 700853 / DSM 12137 / I77R1B). It holds 1 reaction and 1 gene.
The model assigns no subsystems; reactions are grouped by the KEGG pathway of their KEGG reaction, so a group may be only a fragment of its pathway. Arrows are two-way because the pipeline did not curate directions.

- H2O + 4-nitrophenyl phosphate <-> H(+) + 4-nitrophenolate + phosphate in the intracellular. 4-Nitrophenyl phosphate phosphohydrolase (EC 3.1.3.1, 3.1.3.2, 3.1.3.41), encoded by Calkr_2622.